gwEuk.3.753.1 targets
Ostreococcus lucimarinus, PlantRegMap

Method: promoter scan with the factor's binding motif, no further support

Genes with the motif in their promoter (165):
estExt_fgenesh1_pg.C_Chr_100074 estExt_fgenesh1_pg.C_Chr_120220 estExt_fgenesh1_pg.C_Chr_200247 estExt_fgenesh1_pg.C_Chr_20173 estExt_fgenesh1_pm.C_Chr_90064 estExt_GenewiseEukaryote.C_Chr_140192 estExt_Genewise_ext.C_Chr_110090 estExt_Genewise_ext.C_Chr_200015 estExt_Genewise_ext.C_Chr_20071 estExt_Genewise_ext.C_Chr_20538 estExt_Genewise_ext.C_Chr_30207 estExt_Genewise_ext.C_Chr_30596 estExt_Genewise_ext.C_Chr_40429 estExt_Genewise_ext.C_Chr_60064 estExt_Genewise_ext.C_Chr_70172 estExt_Genewise_ext.C_Chr_90501 eugene.0100010092 eugene.0100010129 eugene.0100010171 eugene.0100010513 eugene.0200010046 eugene.0300010364 eugene.0300010575 eugene.0400010298 eugene.0400010299
eugene.0400010339 eugene.0400010398 eugene.0500010063 eugene.0500010079 eugene.0500010109 eugene.0600010070 eugene.0700010094 eugene.0700010159 eugene.0700010278 eugene.0700010285 eugene.0700010378 eugene.0700010435 eugene.0700010447 eugene.0800010083 eugene.0800010232 eugene.0800010319 eugene.0800010370 eugene.0800010419 eugene.0900010143 eugene.1000010073 eugene.1100010211 eugene.1100010311 eugene.1200010139 eugene.1200010170 eugene.1400010061
eugene.1400010147 eugene.1400010226 eugene.1400010342 eugene.1500010100 eugene.1500010114 eugene.1500010167 eugene.1500010171 eugene.1500010216 eugene.1500010223 eugene.1600010028 eugene.1600010200 eugene.1800010053 eugene.1800010054 eugene.1900010010 eugene.2000010136 eugene.2000010165 eugene.2000010215 eugene1.1.0200012360 eugene1.1.0200012370 eugene1.1.0200012840 eugene1.1.0200013200 eugene1.1.0200013210 eugene1.1.0200013570 e_gwEuk.1.463.1 e_gwEuk.10.263.1
e_gwEuk.10.39.1 e_gwEuk.11.308.1 e_gwEuk.12.467.1 e_gwEuk.13.194.1 e_gwEuk.13.89.1 e_gwEuk.14.302.1 e_gwEuk.14.349.1 e_gwEuk.15.168.1 e_gwEuk.15.271.1 e_gwEuk.19.94.1 e_gwEuk.2.104.1 e_gwEuk.2.70.1 e_gwEuk.20.208.1 e_gwEuk.20.322.1 e_gwEuk.3.717.1 e_gwEuk.3.88.1 e_gwEuk.4.221.1 e_gwEuk.6.150.1 e_gwEuk.6.265.1 e_gwEuk.6.469.1 e_gwEuk.6.626.1 e_gwEuk.6.723.1 e_gwEuk.9.455.1 e_gwEuk.9.549.1 e_gwEuk.9.578.1
e_gwEuk.9.583.1 fgenesh1_pg.C_Chr_10000073 fgenesh1_pg.C_Chr_1000129 fgenesh1_pg.C_Chr_1000225 fgenesh1_pg.C_Chr_1000333 fgenesh1_pg.C_Chr_12000133 fgenesh1_pg.C_Chr_12000149 fgenesh1_pg.C_Chr_14000113 fgenesh1_pg.C_Chr_14000167 fgenesh1_pg.C_Chr_14000237 fgenesh1_pg.C_Chr_14000239 fgenesh1_pg.C_Chr_15000080 fgenesh1_pg.C_Chr_2000239 fgenesh1_pg.C_Chr_3000182 fgenesh1_pg.C_Chr_4000087 fgenesh1_pg.C_Chr_5000355 fgenesh1_pg.C_Chr_5000365 fgenesh1_pg.C_Chr_6000015 fgenesh1_pg.C_Chr_6000254 fgenesh1_pg.C_Chr_7000114 fgenesh1_pg.C_Chr_7000285 fgenesh1_pg.C_Chr_9000092 fgenesh1_pg.C_Chr_9000153 fgenesh1_pg.C_Chr_9000189 fgenesh1_pm.C_Chr_15000023
fgenesh1_pm.C_Chr_6000045 fgenesh1_pm.C_Chr_8000033 fgenesh1_pm.C_Chr_8000034 gwEuk.1.596.1 gwEuk.1.672.1 gwEuk.1.692.1 gwEuk.1.700.1 gwEuk.10.499.1 gwEuk.11.115.1 gwEuk.11.232.1 gwEuk.12.90.1 gwEuk.14.176.1 gwEuk.18.58.1 gwEuk.19.44.1 gwEuk.2.269.1 gwEuk.2.570.1 gwEuk.20.339.1 gwEuk.3.663.1 gwEuk.4.385.1 gwEuk.5.350.1 gwEuk.5.424.1 gwEuk.5.582.1 gwEuk.6.435.1 gwEuk.7.514.1 gwEuk.8.396.1
gwEuk.9.185.1 ost_02_006_033 ost_02_022_115 ost_04_023_113 ost_05_005_068 ost_06_012_078 ost_08_007_098 ost_09_007_013 ost_11_016_001 ost_12_003_089 ost_12_004_091 ost_15_002_099-1 ost_17_003_080 ost_17_005_050 OVA_eugene.0300010214
